docosahexaenoate biosynthesis III (6-desaturase, mammals) in Hypericibacter adhaerens
Subsystem of Hypericibacter-adhaerens (paromita98/RECONSTRUCTION-OF-GENOME-SCALE-METABOLIC-MODEL), a genome-scale metabolic model of Hypericibacter adhaerens. It holds 46 reactions and 4 genes.

reaction | equation | compartment | EC | gene rule | PMID
rxn00598_c0: Succinyl-CoA:acetyl-CoA C-acyltransferase | CoA + 3-Oxoadipyl-CoA -> Acetyl-CoA + Succinyl-CoA | cytosol | 2.3.1.9, 2.3.1.16 | NZ_CP042582_1_4502391_4503671 or NZ_CP042582_1_4973085_4971922 | -
rxn00676_c0: acetyl-CoA:propanoyl-CoA 2-C-acetyltransferase | Acetyl-CoA + Propionyl-CoA <-> CoA + 2-Methylacetoacetyl-CoA | cytosol | 2.3.1.9, 2.3.1.16 | NZ_CP042582_1_4502391_4503671 or NZ_CP042582_1_4973085_4971922 | -
rxn00874_c0: butanoyl-CoA:acetyl-CoA C-butanoyltransferase | Acetyl-CoA + Butyryl-CoA <-> CoA + 3-Oxohexanoyl-CoA | cytosol | 2.3.1.9, 2.3.1.16 | NZ_CP042582_1_4502391_4503671 or NZ_CP042582_1_4973085_4971922 | -
rxn02680_c0: Octanoyl-CoA:acetyl-CoA C-acyltransferase | Acetyl-CoA + Octanoyl-CoA <-> CoA + 3-Oxodecanoyl-CoA | cytosol | 2.3.1.9, 2.3.1.16 | NZ_CP042582_1_4502391_4503671 or NZ_CP042582_1_4973085_4971922 | -
rxn02804_c0: myristoyl-CoA:acetylCoA C-myristoyltransferase | Acetyl-CoA + Myristoyl-CoA <-> CoA + 3-Oxopalmitoyl-CoA | cytosol | 2.3.1.9, 2.3.1.16 | NZ_CP042582_1_4502391_4503671 or NZ_CP042582_1_4973085_4971922 | -
rxn03243_c0: Decanoyl-CoA:acetyl-CoA C-acyltransferase | Acetyl-CoA + Decanoyl-CoA <-> CoA + 3-Oxododecanoyl-CoA | cytosol | 2.3.1.9, 2.3.1.16 | NZ_CP042582_1_4502391_4503671 or NZ_CP042582_1_4973085_4971922 | -
rxn03248_c0: Hexanoyl-CoA:acetyl-CoA C-acyltransferase | Acetyl-CoA + Hexanoyl-CoA <-> CoA + 3-Oxooctanoyl-CoA | cytosol | 2.3.1.9, 2.3.1.16 | NZ_CP042582_1_4502391_4503671 or NZ_CP042582_1_4973085_4971922 | -
rxn03796_c0: rxn03796 | CoA + Benzoyl acetyl-CoA <-> H+ + Acetyl-CoA + Benzoyl-CoA | cytosol | 2.3.1.9, 2.3.1.16 | NZ_CP042582_1_4502391_4503671 or NZ_CP042582_1_4973085_4971922 | -
rxn05831_c0: Acyl-CoA:acetyl-CoA C-acyltransferase | Acetyl-CoA + Acyl-CoA <-> CoA + 3-Oxoacyl-CoA | cytosol | 2.3.1.9, 2.3.1.16 | NZ_CP042582_1_4502391_4503671 or NZ_CP042582_1_4973085_4971922 | -
rxn06510_c0: Lauroyl-CoA:acetyl-CoA C-acyltransferase | Acetyl-CoA + Lauroyl-CoA <-> CoA + 3-Oxotetradecanoyl-CoA | cytosol | 2.3.1.9, 2.3.1.16 | NZ_CP042582_1_4502391_4503671 or NZ_CP042582_1_4973085_4971922 | -
rxn07681_c0: rxn07681 | Acetyl-CoA + OPC6-CoA <-> CoA + 3-Oxo-OPC8-CoA | cytosol | 2.3.1.9, 2.3.1.16 | NZ_CP042582_1_4502391_4503671 or NZ_CP042582_1_4973085_4971922 | -
rxn07685_c0: rxn07685 | Acetyl-CoA + OPC4-CoA <-> CoA + 3-Oxo-OPC6-CoA | cytosol | 2.3.1.9, 2.3.1.16 | NZ_CP042582_1_4502391_4503671 or NZ_CP042582_1_4973085_4971922 | -
rxn07689_c0: rxn07689 | Acetyl-CoA + (+)-7-Isojasmonic acid CoA <-> CoA + 3-Oxo-OPC4-CoA | cytosol | 2.3.1.9, 2.3.1.16 | NZ_CP042582_1_4502391_4503671 or NZ_CP042582_1_4973085_4971922 | -
rxn07727_c0: rxn07727 | Acetyl-CoA + (4Z,7Z,10Z,13Z,16Z,19Z)-Docosahexaenoyl-CoA <-> CoA + (6Z,9Z,12Z,15Z,18Z,21Z)-3-Oxotetracosahexa-6,9,12,15,18,21-enoyl-CoA | cytosol | 2.3.1.9, 2.3.1.16 | NZ_CP042582_1_4502391_4503671 or NZ_CP042582_1_4973085_4971922 | -
rxn07743_c0: rxn07743 | Acetyl-CoA + (4Z,7Z,10Z,13Z,16Z)-Docosapentaenoyl-CoA <-> CoA + (6Z,9Z,12Z,15Z,18Z)-3-Oxotetracosapenta-6,9,12,15,18-enoyl-CoA | cytosol | 2.3.1.9, 2.3.1.16 | NZ_CP042582_1_4502391_4503671 or NZ_CP042582_1_4973085_4971922 | -
rxn07880_c0: 7-methyl-3-oxo-6-octenoyl-CoA:acetyl-CoA C-acyltransferase | CoA + 7-Methyl-3-oxo-6-octenoyl-CoA <-> Acetyl-CoA + 5-Methylhex-4-enoyl-CoA | cytosol | 2.3.1.9, 2.3.1.16 | NZ_CP042582_1_4502391_4503671 or NZ_CP042582_1_4973085_4971922 | -
rxn07884_c0: 3-methylcrotonyl-CoA:acetyl-CoA C-acyltransferase | CoA + 5-Methyl-3-oxo-4-hexenoyl-CoA <-> H+ + Acetyl-CoA + Dimethylacryloyl-CoA | cytosol | 2.3.1.9, 2.3.1.16 | NZ_CP042582_1_4502391_4503671 or NZ_CP042582_1_4973085_4971922 | -
rxn02888_c0: 3-Hydroxyisopentyl-CoA hydro-lyase | 3-Hydroxyisovaleryl-CoA <-> H2O + H+ + Dimethylacryloyl-CoA | cytosol | 4.2.1.17 | NZ_CP042582_1_5863069_5863842 | -
rxn02181_c0: 3-Hydroxypropionyl-CoA hydro-lyase | 3-Hydroxypropanoyl-CoA <-> H2O + Acrylyl-CoA | cytosol | 4.2.1.17 | NZ_CP042582_1_5863069_5863842 | -
rxn02911_c0: (S)-3-Hydroxydodecanoyl-CoA hydro-lyase | (S)-3-Hydroxydodecanoyl-CoA <-> H2O + (2E)-Dodecenoyl-CoA | cytosol | 4.2.1.17 | NZ_CP042582_1_5863069_5863842 | -
rxn02934_c0: (2S,3S)-3-Hydroxy-2-methylbutanoyl-CoA hydro-liase | 2-methyl-3-hydroxy-butyryl-CoA <-> H2O + Tiglyl-CoA | cytosol | 4.2.1.17 | NZ_CP042582_1_5863069_5863842 | -
rxn13450_c0: Enoyl-CoA-hydratase-1 | H2O + H+ + Tiglyl-CoA <-> 3-Hydroxy-2-methyl-butyryl-CoA | cytosol | 4.2.1.17 | NZ_CP042582_1_5863069_5863842 | -
rxn02949_c0: (S)-3-Hydroxyisobutyryl-CoA hydro-lyase | H2O + Methacrylyl-CoA <-> (S)-3-Hydroxyisobutyryl-CoA | cytosol | 4.2.1.17 | NZ_CP042582_1_5863069_5863842 | -
rxn03240_c0: (S)-3-Hydroxyhexadecanoyl-CoA hydro-lyase | (S)-3-Hydroxyhexadecanoyl-CoA <-> H2O + (2E)-Hexadecenoyl-CoA | cytosol | 4.2.1.17 | NZ_CP042582_1_5863069_5863842 | -
rxn03241_c0: (S)-3-Hydroxytetradecanoyl-CoA hydro-lyase | (S)-3-Hydroxytetradecanoyl-CoA <-> H2O + (2E)-Tetradecenoyl-CoA | cytosol | 4.2.1.17 | NZ_CP042582_1_5863069_5863842 | -
rxn03245_c0: (S)-Hydroxydecanoyl-CoA hydro-lyase | (S)-Hydroxydecanoyl-CoA <-> H2O + (2E)-Decenoyl-CoA | cytosol | 4.2.1.17 | NZ_CP042582_1_5863069_5863842 | -
rxn03247_c0: (S)-Hydroxyoctanoyl-CoA hydro-lyase | (S)-Hydroxyoctanoyl-CoA <-> H2O + (2E)-Octenoyl-CoA | cytosol | 4.2.1.17 | NZ_CP042582_1_5863069_5863842 | -
rxn03250_c0: (S)-Hydroxyhexanoyl-CoA hydro-lyase | (S)-Hydroxyhexanoyl-CoA <-> H2O + (2E)-Hexenoyl-CoA | cytosol | 4.2.1.17 | NZ_CP042582_1_5863069_5863842 | -
rxn03288_c0: acetyl-CoA C-acyltransferase, putative / 3-ketoacyl-CoA thiolase, putative | CoA + 3alpha,7alpha-Dihydroxy-5beta-24-oxocholestanoyl-CoA -> Propionyl-CoA + Chenodeoxyglycocholoyl-CoA | cytosol | 2.3.1.9, 2.3.1.16 | NZ_CP042582_1_4502391_4503671 or NZ_CP042582_1_4973085_4971922 | -
rxn04274_c0: cis-2-Methyl-5-isopropylhexa-2,5-dienoyl-CoA hydro-lyase | H2O + cis-2-Methyl-5-isopropylhexa-2,5-dienoyl-CoA <-> 3-Hydroxy-2,6-dimethyl-5-methylene-heptanoyl-CoA | cytosol | 4.2.1.17 | NZ_CP042582_1_5863069_5863842 | -
rxn04275_c0: trans-2-Methyl-5-isopropylhexa-2,5-dienoyl-CoA hydro-lyase | H2O + trans-2-Methyl-5-isopropylhexa-2,5-dienoyl-CoA <-> 3-Hydroxy-2,6-dimethyl-5-methylene-heptanoyl-CoA | cytosol | 4.2.1.17 | NZ_CP042582_1_5863069_5863842 | -
rxn04751_c0: (3S)-3-hydroxyacyl-CoA hydro-lyase | H2O + 5-Carboxy-2-pentenoyl-CoA <-> H+ + (3S)-3-Hydroxyadipyl-CoA | cytosol | 4.2.1.17 | NZ_CP042582_1_5863069_5863842 | -
rxn06216_c0: (3S)-3-Hydroxyacyl-CoA hydro-lyase | (S)-3-Hydroxyacyl-CoA <-> H2O + trans-2-Enoyl-CoA | cytosol | 4.2.1.17 | NZ_CP042582_1_5863069_5863842 | -
rxn06347_c0: (3R)-3-Hydroxyacyl-CoA hydro-lyase | (R)-3-Hydroxyacyl-CoA <-> H2O + cis-2,3-Dehydroacyl-CoA | cytosol | 4.2.1.17 | NZ_CP042582_1_5863069_5863842 | -
rxn07679_c0: rxn07679 | 3-Hydroxy-OPC8-CoA <-> H2O + trans-2-Enoyl-OPC8-CoA | cytosol | 4.2.1.17 | NZ_CP042582_1_5863069_5863842 | -
rxn07683_c0: rxn07683 | 3-Hydroxy-OPC6-CoA <-> H2O + trans-2-Enoyl-OPC6-CoA | cytosol | 4.2.1.17 | NZ_CP042582_1_5863069_5863842 | -
rxn07687_c0: rxn07687 | 3-Hydroxy-OPC4-CoA <-> H2O + trans-2-Enoyl-OPC4-CoA | cytosol | 4.2.1.17 | NZ_CP042582_1_5863069_5863842 | -
rxn07882_c0: 3-hydroxy-5-methylhex-4-enoyl-CoA hydro-lyase | H2O + (2E)-5-Methylhexa-2,4-dienoyl-CoA <-> 3-Hydroxy-5-methylhex-4-enoyl-CoA | cytosol | 4.2.1.17 | NZ_CP042582_1_5863069_5863842 | -
rxn08413_c0: 3-hydroxyacyl-CoA dehydratase (3-hydroxyoctadecanoyl-CoA) | (S)-3-Hydroxyoctadecanoyl-CoA <-> H2O + (2E)-Octadecenoyl-CoA | cytosol | 4.2.1.17 | NZ_CP042582_1_5863069_5863842 | -
rxn08767_c0: 3-ketoacyl-CoA thiolase | CoA + 3-Oxostearoyl-CoA -> H+ + Acetyl-CoA + Palmitoyl-CoA | cytosol | 2.3.1.9, 2.3.1.16 | NZ_CP042582_1_4502391_4503671 or NZ_CP042582_1_4973085_4971922 | -
rxn09476_c0: acyl-CoA oxidase (hexadecanoyl-CoA), peroxisomal | O2 + Palmitoyl-CoA -> H2O2 + (2E)-Hexadecenoyl-CoA | cytosol | 1.3.3.6 | NZ_CP042582_1_3042916_3044061 | -
rxn09475_c0: acyl-CoA oxidase (octadecanoyl-CoA), peroxisomal | H+ + O2 + strcoa -> H2O2 + (2E)-Octadecenoyl-CoA | cytosol | 1.3.3.6 | NZ_CP042582_1_3042916_3044061 | -
rxn09477_c0: acyl-CoA oxidase | O2 + Myristoyl-CoA -> H2O2 + (2E)-Tetradecenoyl-CoA | cytosol | 1.3.3.6 | NZ_CP042582_1_3042916_3044061 | -
rxn09478_c0: acyl-CoA oxidase (dodecanoyl-CoA), peroxisomal | O2 + Lauroyl-CoA -> H2O2 + (2E)-Dodecenoyl-CoA | cytosol | 1.3.3.6 | NZ_CP042582_1_3042916_3044061 | -
rxn09479_c0: acyl-CoA oxidase (decanoyl-CoA), peroxisomal | O2 + Decanoyl-CoA -> H2O2 + (2E)-Decenoyl-CoA | cytosol | 1.3.3.6 | NZ_CP042582_1_3042916_3044061 | -
rxn11152_c0: Enoyl-CoA hydratase | H2O + H+ + Methacrylyl-CoA <-> 3-Hydroxyisobutyryl-CoA | cytosol | 4.2.1.17 | NZ_CP042582_1_5863069_5863842 | -